One subsystem of EMBL GEMs Idiomarina planktonica CGMCC 1 12458, a genome-scale metabolic model of Idiomarina planktonica CGMCC 1 12458: 7 reactions and 4 genes.
The model file names no subsystems; reactions are grouped by the subsystem or pathway that their identifiers have in BiGG, VMH, KEGG or MetaCyc, so a group may be only a fragment of its pathway.

- (R)-2,3-Dihydroxy-3-methylpentanoate → H2O + R 2 Oxo 3 methylpentanoate in the cytosol. Dihydroxy acid dehydratase  2 3 dihydroxy 3 methylpentanoate, no gene assigned.
- H2O + L-Isoleucine + NAD+ ⇌ H+ + NADH + Ammonium + R 2 Oxo 3 methylpentanoate in the cytosol. Isoleucine dehydrogenase (EC 1.4.1.20, 1.4.1.9), encoded by WP_086434388.1.
- L-Glutamate + 3-(Imidazol-4-yl)-2-oxopropyl phosphate → 2-Oxoglutarate + H+ + L-Histidinol phosphate in the cytosol. Histidinol phosphate transaminase (EC 2.6.1.9), encoded by WP_086434858.1.
- Carbamoyl phosphate + L Ornithine ⇌ L-Citrulline + H+ + Phosphate in the cytosol. Ornithine carbamoyltransferase (EC 2.1.3.3), encoded by WP_086434967.1.
- H2O + S-Ribosyl-L-homocysteine → L-Homocysteine + D-Ribose in the cytosol. 5 deoxyribos 5 ylhomocysteinase (EC 4.4.1.21), no gene assigned.
- Reduced thioredoxin + L Methionine S oxide → H2O + L-Methionine + Oxidized thioredoxin in the cytosol. L methionine S oxide reductase  trdrd (EC 1.8.4.13, 1.8.4.14), encoded by WP_086435376.1.
- Hydrogen peroxide + L-Methionine → H2O + L Methionine S oxide in the cytosol. L methionine S oxide reductase  H2O2, encoded by WP_086435376.1.

Subsystem: Amino acids and related molecules